EMBL GEMs Mizugakiibacter sediminis skMP5: Aromatic Compound degradation
Organism: Mizugakiibacter sediminis skMP5
4 reactions and 1 gene.
The model file names no subsystems; reactions are grouped by the subsystem or pathway that their identifiers have in BiGG, VMH, KEGG or MetaCyc, so a group may be only a fragment of its pathway.

- CoA + 4 H+ + O-Succinylbenzoyl-CoA ⇌ Succinyl-CoA + Benzoyl-CoA in the cytosol. Benzoylsuccinyl-CoA thiolase, no gene assigned.
- 4 H+ + Succinyl-CoA + Benzoate ⇌ Succinate + Benzoyl-CoA in the cytosol. Succinyl:benzoate CoA transferase, no gene assigned.
- H2O + NAD+ + Benzaldehyde → 2 H+ + NADH + Benzoate in the cytosol. Benzaldehyde dehydrogenase (EC 1.2.1.29), encoded by WP_062533891.1.
- H2O + NAD+ + 4-Hydroxybenzaldehyde → 4-Hydroxybenzoate + 2 H+ + NADH in the cytosol. VNDH 2 (EC 1.2.1.64), encoded by WP_062533891.1.